Organism: Vreelandella maris. Proteins placed by automatic annotation (unreviewed entries).

Sub-pathway: sn-glycerol 3-phosphate from glycerol
Step 1 of 1: glycerol kinase (EC 2.7.1.30). Genes: glpK (HUO07_10375, A0A7Y6V963)
  glycerol + ATP = sn-glycerol 3-phosphate + ADP + H(+) [RHEA:21644]

Pathway: glycerol degradation via glycerol kinase pathway (polyol metabolism) in Vreelandella maris.
